Pathway: Glycerophospholipid metabolism - Hymenobacter cellulosilyticus
KEGG pathway hcu00564
Organism: Hymenobacter cellulosilyticus (Prokaryotes > Bacteria > Bacteroidota > Hymenobacter)
Derived from the reference map by orthology, which does not show that the pathway is active here.
Class: Metabolism > Lipid metabolism

Phosphatidylethanolamine (PE) biosynthesis, PA => PS => PE (module M00093, partly present)
(1) Phosphatidate => CDP-diacylglycerol. Reaction R01799. No gene is listed for this step.
(2) CDP-diacylglycerol => Phosphatidylserine. CDP-diacylglycerol + L-Serine <=> CMP + Phosphatidylserine (R01800, EC 2.7.8.8). Catalysed by CDP-diacylglycerol---serine O-phosphatidyltransferase: MUN79_08355.
(3) Phosphatidylserine => Phosphatidylethanolamine. Phosphatidylserine <=> Phosphatidylethanolamine + CO2 (R02055, EC 4.1.1.65). Catalysed by phosphatidylserine decarboxylase: MUN79_05905.

Further reactions
* sn-Glycero-3-phosphocholine => sn-Glycerol 3-phosphate + Choline. sn-Glycero-3-phosphocholine + H2O <=> Choline + sn-Glycerol 3-phosphate (R01030, EC 3.1.4.46). Catalysed by glycerophosphoryl diester phosphodiesterase: MUN79_05330, MUN79_09140, MUN79_15555.
* 1-Acyl-sn-glycerol 3-phosphate => Phosphatidate. Phosphatidate + CoA <=> 1-Acyl-sn-glycerol 3-phosphate + Acyl-CoA (R02241, EC 2.3.1.51). Catalysed by 1-acyl-sn-glycerol-3-phosphate acyltransferase: MUN79_04850, MUN79_26465.
* sn-Glycerol 3-phosphate <=> Glycerone phosphate. sn-Glycerol 3-phosphate + FAD <=> Glycerone phosphate + FADH2 (R00848, EC 1.1.5.3). Catalysed by glycerol-3-phosphate dehydrogenase: MUN79_11565.
* sn-Glycero-3-phosphoethanolamine => Ethanolamine + sn-Glycerol 3-phosphate. sn-Glycero-3-phosphoethanolamine + H2O <=> Ethanolamine + sn-Glycerol 3-phosphate (R01470, EC 3.1.4.46). Catalysed by glycerophosphoryl diester phosphodiesterase: MUN79_05330, MUN79_09140, MUN79_15555.
